# Carotenoid biosynthesis - Streptantibioticus cattleyicolor NRRL 8057 = DSM 46488
KEGG pathway scy00906
Organism: Streptantibioticus cattleyicolor NRRL 8057 = DSM 46488 (Prokaryotes > Bacteria > Actinomycetota > Streptantibioticus)
Derived from the reference map by orthology, which does not show that the pathway is active here.
Class: Metabolism > Metabolism of terpenoids and polyketides

## Lycopene biosynthesis, geranylgeranyl-PP => lycopene (module M00097, complete in this genome)
1. Geranylgeranyl diphosphate => Prephytoene diphosphate. 2 Geranylgeranyl diphosphate <=> Diphosphate + Prephytoene diphosphate (R02065, EC 2.5.1.32). Catalysed by 15-cis-phytoene synthase: SCATT_49350, SCATT_50480, SCATT_p08420, SCATT_p11450, SCATT_p14940.
2. Prephytoene diphosphate => 15-cis-Phytoene. Prephytoene diphosphate <=> Diphosphate + 15-cis-Phytoene (R04218, EC 2.5.1.32). Catalysed by 15-cis-phytoene synthase: SCATT_49350, SCATT_50480, SCATT_p08420, SCATT_p11450, SCATT_p14940.
3. 15-cis-Phytoene => 15,9'-dicis-Phytofluene. Reaction R09653. No gene is listed for this step.
4. 15,9'-dicis-Phytofluene => 9,15,9'-tricis-zeta-Carotene. Reaction R09654. No gene is listed for this step.
5. 9,15,9'-tricis-zeta-Carotene => 9,9'-dicis-zeta-Carotene. Reaction R09655. No gene is listed for this step.
6. 9,9'-dicis-zeta-Carotene => 7,9,9'-tricis-Neurosporene. Reaction R09656. No gene is listed for this step.
7. 7,9,9'-tricis-Neurosporene => 7,9,7',9'-tetracis-Lycopene. Reaction R09658. No gene is listed for this step.
8. 7,9,7',9'-tetracis-Lycopene => Lycopene. Reaction R07512. No gene is listed for this step.
9. From the product of step 2: 15-cis-Phytoene => all-trans-Phytofluene. 15-cis-Phytoene + Acceptor <=> all-trans-Phytofluene + Reduced acceptor (R09692, EC 1.3.99.28, 1.3.99.29, 1.3.99.31). Catalysed by phytoene desaturase: SCATT_p14930.
10. all-trans-Phytofluene => all-trans-zeta-Carotene. all-trans-Phytofluene + Acceptor <=> all-trans-zeta-Carotene + Reduced acceptor (R04787, EC 1.3.99.28, 1.3.99.29, 1.3.99.31). Catalysed by phytoene desaturase: SCATT_p14930.
11. all-trans-zeta-Carotene => all-trans-Neurosporene. all-trans-zeta-Carotene + Reduced acceptor + Oxygen <=> all-trans-Neurosporene + 2 H2O + Acceptor (R04798, EC 1.3.99.26, 1.3.99.28, 1.3.99.31). Catalysed by phytoene desaturase: SCATT_p14930.
12. all-trans-Neurosporene => Lycopene. all-trans-Neurosporene + Reduced acceptor + Oxygen <=> Lycopene + Acceptor + 2 H2O (R04800, EC 1.3.99.26, 1.3.99.31). Catalysed by phytoene desaturase: SCATT_p14930.

## Zeaxanthin biosynthesis, lycopene => beta-carotene => zeaxanthin (module M01045, partly present)
1. Lycopene <=> gamma-Carotene (R05341, EC 5.5.1.19). Catalysed by lycopene beta-cyclase: SCATT_p14970.
2. gamma-Carotene <=> beta-Carotene (R03824, EC 5.5.1.19). Catalysed by lycopene beta-cyclase: SCATT_p14970.
3. beta-Carotene => beta-Cryptoxanthin. Reaction R07558. No gene is listed for this step.
4. beta-Cryptoxanthin => Zeaxanthin. Reaction R07559. No gene is listed for this step.

## Further reactions
  delta-Carotene <=> alpha-Carotene (R06962, EC 5.5.1.19). Catalysed by lycopene beta-cyclase: SCATT_p14970.
  Prephytoene diphosphate => 15-cis-Phytoene. Prephytoene diphosphate <=> all-trans-Phytoene + Diphosphate (R07270, EC 2.5.1.32). Catalysed by 15-cis-phytoene synthase: SCATT_49350, SCATT_50480, SCATT_p08420, SCATT_p11450, SCATT_p14940.
  all-trans-Neurosporene <=> beta-Zeacarotene (R04801, EC 5.5.1.19). Catalysed by lycopene beta-cyclase: SCATT_p14970.
  beta-Zeacarotene <=> 7,8-Dihydro-beta-carotene (R07856, EC 5.5.1.19). Catalysed by lycopene beta-cyclase: SCATT_p14970.
  gamma-Carotene => Chlorobactene. gamma-Carotene + 2 Acceptor <=> Chlorobactene + 2 Reduced acceptor (R07541, EC 1.3.99.39). Catalysed by carotenoid phi-ring synthase / carotenoid chi-ring synthase: SCATT_p14960.
  beta-Carotene => beta-Isorenieratene. beta-Carotene + 2 Acceptor <=> beta-Isorenieratene + 2 Reduced acceptor (R07857, EC 1.3.99.39). Catalysed by carotenoid phi-ring synthase / carotenoid chi-ring synthase: SCATT_p14960.
  beta-Isorenieratene => Isorenieratene. beta-Isorenieratene + 2 Acceptor <=> Isorenieratene + 2 Reduced acceptor (R07858, EC 1.3.99.39). Catalysed by carotenoid phi-ring synthase / carotenoid chi-ring synthase: SCATT_p14960.

## Compounds on the reference map, across all species
Geranylgeranyl diphosphate; trans,trans-Farnesyl diphosphate; beta-Carotene; Prephytoene diphosphate; Presqualene diphosphate; all-trans-Phytoene; all-trans-Phytofluene; 15-cis-Phytoene; all-trans-zeta-Carotene; all-trans-Neurosporene; Lycopene; alpha-Carotene; beta-Zeacarotene; gamma-Carotene; Abscisate; Zeaxanthin; Antheraxanthin; Astaxanthin; Canthaxanthin; Capsanthin; Capsorubin; delta-Carotene; Zeinoxanthin; beta-Cryptoxanthin; Echinenone; Lutein; Neoxanthin; Neurosporaxanthin; Torulene; Violaxanthin; Strigol; Phaseic acid; 9'-cis-Neoxanthin; 9-cis-Violaxanthin; Xanthoxin; Xanthoxic acid; Abscisic aldehyde; Abscisic alcohol; 8'-Hydroxyabscisate; 9,9'-dicis-zeta-Carotene; 7,9,7',9'-tetracis-Lycopene; 1'-Hydroxy-gamma-carotene; 1'-Hydroxytorulene; 1'-Hydroxy-gamma-carotene glucoside; 1'-Hydroxy-gamma-carotene glucoside ester; 3,4-Dehydrolycopene; 3,4-Dehydrorhodopin; Anhydrorhodovibrin; Rhodovibrin; Hydroxyspirilloxanthin; Spirilloxanthin; 2-Ketospirilloxanthin; 2,2'-Diketospirilloxanthin; 3,4-Dihydroanhydrorhodovibrin; 3',4'-Dihydrorhodovibrin; 3,4,3',4'-Tetrahydrospirilloxanthin; Chloroxanthin; 3,4-Dihydrospheroidene; Demethylspheroidene; Spheroidene; Hydroxyspheroidene; Spheroidenone; Hydroxyspheroidenone; Chlorobactene; Hydroxychlorobactene; Hydroxychlorobactene glucoside; Hydroxychlorobactene glucoside ester; (2'S)-Deoxymyxol 2'-(2,4-di-O-methyl-alpha-L-fucoside); (3R,2'S)-Myxol 2'-(2,4-di-O-methyl-alpha-L-fucoside); (2'S)-Deoxymyxol 2'-alpha-L-fucoside; (3R,2'S)-Myxol 2'-alpha-L-fucoside; (3S,2'S)-4-Ketomyxol 2'-alpha-L-fucoside; Isorenieratene; 3'-Hydroxyechinenone; 3-Hydroxyechinenone; Phoenicoxanthin; Adonixanthin; Zeaxanthin diglucoside; Abscisic acid glucose ester; Dihydrophaseic acid; alpha-Cryptoxanthin; Thermocryptoxanthin; Thermozeaxanthin; Thermobiszeaxanthin; 4,4'-Diapophytoene; 4,4'-Diaponeurosporene; 4,4'-Diaponeurosporenic acid; Glucosyl-4,4'-diaponeurosporenoate; Staphyloxanthin; Rhodopinal; Rhodopinal glucoside; (2S,2'S)-Oscillol; (2S,2'S)-Oscillol 2,2'-di(alpha-L-fucoside); epsilon-Carotene; R.g.-Keto I; R.g.-Keto III; Thiothece-474; Okenone; Caloxanthin; Nostoxanthin; 7,8-Dihydro-beta-carotene; beta-Isorenieratene; Astaxanthin diester; Strigolactone ABC-rings; 5-Deoxystrigol; 7,9,9'-tricis-Neurosporene; 9,15,9'-tricis-zeta-Carotene; 15,9'-dicis-Phytofluene; 1-Hydroxy-1,2-dihydrolycopene; 4,4'-Diapolycopene; 4,4'-Diapolycopenedial; 4'-Apo-beta,psi-caroten-4'-al; 9-cis-beta-Carotene; 9-cis-10'-Apo-beta-carotenal; Carlactone; 4,4'-Diapolycopene-4,4'-dioate; Dihydroisopentenyldehydrorhodopin; Isopentenyldehydrorhodopin; Dihydrobisanhydrobacterioruberin; 1'-Hydroxy-1',2'-dihydro-beta,psi-caroten-4'-one; Bisanhydrobacterioruberin; Monoanhydrobacterioruberin; Bacterioruberin

## Modules complete in this genome
  Lycopene biosynthesis, geranylgeranyl-PP => lycopene (M00097)

## Related pathways
  Terpenoid backbone biosynthesis
